MapMan bin: Coenzyme metabolism > chlorophyll metabolism > chlorophyll catabolism > chlorophyll b reductase complex > component NOL
Species: Brachypodium distachyon
Database: MapMan bin assignment (PLAZA 5.0)
Identifier: 7.13.2.4.2
Parent bin: Coenzyme metabolism > chlorophyll metabolism > chlorophyll catabolism > chlorophyll b reductase complex

Genes assigned to this bin (1):
- LOC100846349 (chlorophyll(ide) b reductase NOL, chloroplastic)
